One subsystem of AGORA2 Citrobacter amalonaticus FDAARGOS 166, a genome-scale metabolic model of Citrobacter amalonaticus FDAARGOS 166, version 2.01: 3 reactions and 5 genes.

reaction | equation | compartment | EC | gene rule | PMID
prephenate dehydrogenase | NAD+ + Prephenate => 3-(4-hydroxyphenyl)pyruvate + CO2 + NADH | cytosol | 1.3.1.12 | Citrobacter_amalonaticus_FDAARGOS_166__.RAST.CDS.571 | -
Tyrosine Transaminase | 2-Oxoglutarate + L-tyrosine <=> 3-(4-hydroxyphenyl)pyruvate + L-glutamate | cytosol | 2.6.1.1, 2.6.1.5, 2.6.1.57, 2.6.1.9 | (Citrobacter_amalonaticus_FDAARGOS_166__.RAST.CDS.3471 or Citrobacter_amalonaticus_FDAARGOS_166__.RAST.CDS.2998) or Citrobacter_amalonaticus_FDAARGOS_166__.RAST.CDS.1373 or (Citrobacter_amalonaticus_FDAARGOS_166__.RAST.CDS.4706 and unknown gene) | -
PrephenateNADP+ oxidoreductase(decarboxylating) | NADP+ + Prephenate => 3-(4-hydroxyphenyl)pyruvate + CO2 + NADPH | cytosol | 1.3.1.13 | Citrobacter_amalonaticus_FDAARGOS_166__.RAST.CDS.571 | -

Genes: Citrobacter_amalonaticus_FDAARGOS_166__.RAST.CDS.571, Citrobacter_amalonaticus_FDAARGOS_166__.RAST.CDS.3471, Citrobacter_amalonaticus_FDAARGOS_166__.RAST.CDS.2998, Citrobacter_amalonaticus_FDAARGOS_166__.RAST.CDS.1373, Citrobacter_amalonaticus_FDAARGOS_166__.RAST.CDS.4706

Subsystem: Tyrosine metabolism